Complex: Predicted complex CCDC186-RABEP1-TSNAXIP1
Organism: Homo sapiens
Complex Portal accession: CPX-12566

Components:
- RABEP1 (Rab GTPase-binding effector protein 1, UniProt Q15276)
- TSNAXIP1 (Translin-associated factor X-interacting protein 1, UniProt Q2TAA8)
- CCDC186 (Coiled-coil domain-containing protein 186, UniProt Q7Z3E2)

hu.MAP: huMAP3_14593.1
Evidence: machine learning method evidence used in automatic assertion (ECO:0008004)